Chromatin organisation > post-translational histone modification > histone acetylation
Cenchrus purpureus, MapMan bin assignment (PLAZA 5.0)

Identifier: 12.3.1
Parent bin: Chromatin organisation > post-translational histone modification
Child terms with annotated genes: Chromatin organisation > post-translational histone modification > histone acetylation > NuA4 histone acetyltransferase complex (32); Chromatin organisation > post-translational histone modification > histone acetylation > histone acetyltransferase (HAC/HPCAT) (9)

Chromatin organisation > post-translational histone modification > histone acetylation > NuA4 histone acetyltransferase complex (32):
GWHGAORA056713, GWHGAORA049640, GWHGAORA054415, GWHGAORA032610, GWHGAORA016237, GWHGAORA025900, GWHGAORA003737, GWHGAORA006260, GWHGAORA003717, GWHGAORA039059, GWHGAORA005968, GWHGAORA007891, GWHGAORA004092, GWHGAORA045380, GWHGAORA019625, GWHGAORA006481, GWHGAORA060393, GWHGAORA026197, GWHGAORA008599, GWHGAORA054120, GWHGAORA006087, GWHGAORA024964, GWHGAORA049782, GWHGAORA043747, GWHGAORA049337,
GWHGAORA049766, GWHGAORA025936, GWHGAORA047880, GWHGAORA050925, GWHGAORA038524, GWHGAORA038675, GWHGAORA002427

Chromatin organisation > post-translational histone modification > histone acetylation > histone acetyltransferase (HAC/HPCAT) (9):
GWHGAORA010168, GWHGAORA015253, GWHGAORA028892, GWHGAORA030541, GWHGAORA045850, GWHGAORA046771, GWHGAORA057640, GWHGAORA057668, GWHGAORA058277
